Organism: Oropetium thomaeum
Source: PlantRegMap
Method: promoter motif matches that lie in conserved elements or pass the FunTFBS conservation filter

Targets with a functional binding site (FunTFBS) (35):
Oropetium_20150105_01634 Oropetium_20150105_01700 Oropetium_20150105_03234 Oropetium_20150105_04095 Oropetium_20150105_04368 Oropetium_20150105_04515 Oropetium_20150105_06080 Oropetium_20150105_07070 Oropetium_20150105_07862 Oropetium_20150105_08224 Oropetium_20150105_08345 Oropetium_20150105_09055 Oropetium_20150105_10476 Oropetium_20150105_11170 Oropetium_20150105_11468 Oropetium_20150105_11643 Oropetium_20150105_12564 Oropetium_20150105_13527 Oropetium_20150105_13528 Oropetium_20150105_15746 Oropetium_20150105_15888 Oropetium_20150105_16300 Oropetium_20150105_16367 Oropetium_20150105_16447 Oropetium_20150105_18164
Oropetium_20150105_18338 Oropetium_20150105_18691 Oropetium_20150105_19942 Oropetium_20150105_19943 Oropetium_20150105_19983 Oropetium_20150105_21469 Oropetium_20150105_25109 Oropetium_20150105_25640 Oropetium_20150105_25816 Oropetium_20150105_27787

Targets with a motif in a conserved element (53):
Oropetium_20150105_00447 Oropetium_20150105_00522 Oropetium_20150105_00647 Oropetium_20150105_00916 Oropetium_20150105_01081 Oropetium_20150105_01207 Oropetium_20150105_01871 Oropetium_20150105_01998 Oropetium_20150105_01999 Oropetium_20150105_03633 Oropetium_20150105_04150 Oropetium_20150105_05162 Oropetium_20150105_05232 Oropetium_20150105_06004 Oropetium_20150105_07245 Oropetium_20150105_07809 Oropetium_20150105_07974 Oropetium_20150105_08416 Oropetium_20150105_09534 Oropetium_20150105_09626 Oropetium_20150105_10590 Oropetium_20150105_11727 Oropetium_20150105_12480 Oropetium_20150105_12547 Oropetium_20150105_12638
Oropetium_20150105_13970 Oropetium_20150105_15077 Oropetium_20150105_15340 Oropetium_20150105_15716 Oropetium_20150105_16263 Oropetium_20150105_16492 Oropetium_20150105_17021 Oropetium_20150105_18374 Oropetium_20150105_18794 Oropetium_20150105_20674 Oropetium_20150105_20698 Oropetium_20150105_21336 Oropetium_20150105_21844 Oropetium_20150105_22461 Oropetium_20150105_23015 Oropetium_20150105_23030 Oropetium_20150105_23127 Oropetium_20150105_23388 Oropetium_20150105_23915 Oropetium_20150105_23916 Oropetium_20150105_25189 Oropetium_20150105_26186 Oropetium_20150105_26473 Oropetium_20150105_26477 Oropetium_20150105_26891
Oropetium_20150105_27463 Oropetium_20150105_27693 Oropetium_20150105_27817

Regulon: Oropetium_20150105_04730 targets
